# Toluene degradation - Shewanella aegiceratis
KEGG pathway saeg00623
Organism: Shewanella aegiceratis (Prokaryotes > Bacteria > other Gammaproteobacteria > Shewanella)
Genes are placed on KEGG's reference pathway by orthology. The organism may not use every step.
Class: Metabolism > Xenobiotics biodegradation and metabolism

Reactions
* 3-Chloro-2-methyldienelactone => 3-Chloro-2-methylmaleylacetate. 3-Chloro-2-methyldienelactone + H2O <=> 3-Chloro-2-methylmaleylacetate (R09220, EC 3.1.1.45). Catalysed by carboxymethylenebutenolidase: K0H80_04005.
* 2-Chloro-5-methyl-cis-dienelactone => 2-Chloro-5-methylmaleylacetate. 2-Chloro-5-methyl-cis-dienelactone + H2O <=> 2-Chloro-5-methylmaleylacetate (R09222, EC 3.1.1.45). Catalysed by carboxymethylenebutenolidase: K0H80_04005.
